Organism: Arabidopsis thaliana
Source: MapMan bin assignment (MapMan store resource 532)

Genes assigned to this bin (2):
- PSBP-1 (photosystem II subunit P-1)
- PSBP-2 (photosystem II subunit P-2)

MapMan bin: Photosynthesis > photophosphorylation > photosystem II > PS-II complex > oxygen-evolving center (OEC) extrinsic components > component OEC23/PsbP
Identifier: 1.1.1.2.2.2
Parent bin: Photosynthesis > photophosphorylation > photosystem II > PS-II complex > oxygen-evolving center (OEC) extrinsic components
